Organism: Arabidopsis thaliana
Source: PlantRegMap

Targets with a motif in open or footprinted chromatin (202):
CEP1, AT1G72510, AT5G63120, TUB9, AT2G41200, AT1G75070, AT1G28660, SNRK2.3, AT1G72480, AT1G56020, AT5G02615, RCAR3, GH9B6, GSTU3, NAC6, AT1G49850, ATG12A, AT5G09960, SLK2, AT1G52730, AT1G13940, AT3G21351, Mfl1, AT4G26210, AT1G59950,
GT72B1, BEL1, HIS1-3, TMT3, KNAT3, UMAMIT33, AT2G21830, SCPL11, MUB5, ARD3, APD1, AT5G10770, AT4G20930, HO2, G18F, BGLU25, AT2G21820, ZAR1, AT1G33480, CLE27, SWEET1, AT2G03470, GLTP3, AT2G46150, AT3G16930,
AT4G35270, RNS1, BBX27, NAC3, AT2G33360, OFP15, AT3G10090, AT3G13672, TLP11, sks18, 2-Cys Prx B, PUB43, AT3G54000, GL22, ROP9, AT5G19740, SBE2.1, AT4G39600, AT2G42485, AT3G52610, AT3G23690, MT1A, AT1G50660, UMAMIT46, IAGLU,
AT3G29630, CARB, VCS, RAP2.2, AT1G01890, AT5G65650, AT2G32140, AT2G35170, AT1G05210, PHP, PRD3, SPR1, UMAMIT47, DGD2, AT1G76280, AT5G02350, FRS9, AT1G78250, DECOY, WLIM1, ASP4, AT4G10910, AT1G27670, SNRK2.2, CNBT1,
AT2G36810, AT3G16700, AT2G23100, AT1G51402, AT5G50760, AT3G25600, AT3G03000, AT3G53930, AT1G66760, AT1G07100, AT1G68620, CYP71B30P, AT3G53870, AT2G47010, FBH3, RLP30, AT4G01020, AT2G21640, LINC3, PRF4, XDH2, AT3G01202, AT1G77290, AT1G23050, AT1G16489,
AT1G03982, AT2G37810, VPS41, MAC5C, AT2G44380, PYK10, AT3G15115, PIPK10, AT5G18260, AT1G07590, RUXF, AT1G53200, AT1G32520, AT1G61795, FC2, AT5G40270, AT3G13650, AT5G18130, AT4G17800, MEF7, BAG5, TTG1, AT3G15690, AT4G13620, DIN4,
AT5G58920, XCT, AT2G42425, NOL, AT3G51500, CCL, NTRA, ATPC1, EHD1, AT3G25400, AT1G63740, AT5G52430, AT4G34910, ASL1, AT1G19190, NiaP, AT1G78070, IOS1, AT5G06280, SNF7.1, AT3G53860, AT2G43150, EDA12, PAT1, AT5G23900,
PUB54, AT5G14710, AT2G20940, PCFS4, EDR2, AT1G11780, AT2G20950, AT1G49500, ANK1, AT3G14067, AT5G48290, STT3B, AT3G02910, AT5G07020, AT1G28580, U1-70K, CS26, AT3G45330, AT5G58410, AT1G24405, LBD37, AT1G74940, AT3G26480, AT5G45275, AT1G05205,
CAX7, AGP2

Regulon: HB40 targets
Transcription factor gene: AT4G36740
